# Photosynthesis > photophosphorylation > photosystem II > LHC-II complex > component LHCb4

Organism: Salvia bowleyana
Source: MapMan bin assignment (PLAZA 5.0)

Genes assigned to this bin (1):
- SalBow2G2577

Identifier: 1.1.1.1.2
Parent bin: Photosynthesis > photophosphorylation > photosystem II > LHC-II complex
